Ribosome 50S subunit in Thermocrinis albus DSM 14484

Genome GCF_000025605.1 (Aquificota); 33 of 33 orthologous groups present.

- RplA, Ribosomal protein L1 (COG0081): THAL_RS03140 (WP_012991669.1, 241 aa)
- RplB, Ribosomal protein L2 (COG0090): THAL_RS03075 (WP_012991656.1, 289 aa)
- RplC, Ribosomal protein L3 (COG0087): THAL_RS03090 (WP_012991659.1, 234 aa)
- RplD, Ribosomal protein L4 (COG0088): THAL_RS03085 (WP_012991658.1, 197 aa)
- RplE, Ribosomal protein L5 (COG0094): THAL_RS03820 (WP_012991797.1, 187 aa)
- RplF, Ribosomal protein L6P/L9E (COG0097): THAL_RS03805 (WP_012991794.1, 181 aa)
- RplI, Ribosomal protein L9 (COG0359): THAL_RS00865 (WP_012991218.1, 148 aa)
- RplJ, Ribosomal protein L10 (COG0244): THAL_RS03135 (WP_012991668.1, 178 aa)
- RplK, Ribosomal protein L11 (COG0080): THAL_RS03145 (WP_012991670.1, 145 aa)
- RplL, Ribosomal protein L7/L12 (COG0222): THAL_RS03130 (WP_012991667.1, 130 aa)
- RplM, Ribosomal protein L13 (COG0102): THAL_RS02435 (WP_012991530.1, 144 aa)
- RplN, Ribosomal protein L14 (COG0093): THAL_RS03830 (WP_012991799.1, 121 aa)
- RplO, Ribosomal protein L15 (COG0200): THAL_RS03785 (WP_012991790.1, 149 aa)
- RplP, Ribosomal protein L16/L10AE (COG0197): THAL_RS03055 (WP_012991652.1, 140 aa)
- RplQ, Ribosomal protein L17 (COG0203): THAL_RS03735 (WP_012991780.1, 119 aa)
- RplR, Ribosomal protein L18 (COG0256): THAL_RS03800 (WP_012991793.1, 123 aa)
- RplS, Ribosomal protein L19 (COG0335): THAL_RS01810 (WP_012991406.1, 124 aa)
- RplT, Ribosomal protein L20 (COG0292): THAL_RS07890 (WP_174248496.1, 120 aa)
- RplU, Ribosomal protein L21 (COG0261): THAL_RS07775 (WP_012992564.1, 100 aa)
- RplV, Ribosomal protein L22 (COG0091): THAL_RS03065 (WP_012991654.1, 113 aa)
- RplW, Ribosomal protein L23 (COG0089): THAL_RS03080 (WP_012991657.1, 98 aa)
- RplX, Ribosomal protein L24 (COG0198): THAL_RS03825 (WP_012991798.1, 121 aa)
- RplY, Ribosomal protein L25 (general stress protein Ctc) (COG1825): THAL_RS01055 (WP_012991257.1, 193 aa)
- RpmA, Ribosomal protein L27 (COG0211): THAL_RS07770 (WP_012992563.1, 91 aa)
- RpmB, Ribosomal protein L28 (COG0227): THAL_RS00445 (WP_012991135.1, 66 aa)
- RpmC, Ribosomal protein L29 (COG0255): THAL_RS03050 (WP_012991651.1, 66 aa)
- RpmD, Ribosomal protein L30/L7E (COG1841): THAL_RS03790 (WP_012991791.1, 64 aa)
- RpmE, Ribosomal protein L31 (COG0254): THAL_RS07865 (WP_012992580.1, 63 aa)
- RpmF, Ribosomal protein L32 (COG0333): THAL_RS04565 (WP_012991937.1, 61 aa)
- RpmG, Ribosomal protein L33 (COG0267): THAL_RS03165 (WP_041434187.1, 49 aa)
- RpmH, Ribosomal protein L34 (COG0230): THAL_RS06045 (WP_012992223.1, 47 aa)
- RpmI, Ribosomal protein L35 (COG0291): THAL_RS02310 (WP_012991505.1, 67 aa)
- RpmJ, Ribosomal protein L36 (COG0257): THAL_RS03760 (WP_012991785.1, 38 aa)
